EMBL GEMs Dictyoglomus thermophilum H 6 12 H 6 12 ATCC 35947: Tyrosine, Tryptophan, and Phenylalanine Metabolism
Organism: Dictyoglomus thermophilum H 6 12 H 6 12 ATCC 35947
20 reactions and 20 genes.
The model file names no subsystems; reactions are grouped by the subsystem or pathway that their identifiers have in BiGG, VMH, KEGG or MetaCyc, so a group may be only a fragment of its pathway.

reaction | equation | compartment | EC | gene rule | PMID
DDPA: 3-deoxy-D-arabino-heptulosonate 7-phosphate synthetase | D-Erythrose 4-phosphate + H2O + Phosphoenolpyruvate -> 2-Dehydro-3-deoxy-D-arabino-heptonate 7-phosphate + Phosphate | cytosol | 2.5.1.54 | WP_012548365.1 | -
DHQS: 3-dehydroquinate synthase | 2-Dehydro-3-deoxy-D-arabino-heptonate 7-phosphate -> 3-Dehydroquinate + Phosphate | cytosol | 4.2.3.4 | WP_012547735.1 or WP_012548132.1 | -
DHQTi: 3-dehydroquinate dehydratase, irreversible | 3-Dehydroquinate -> 3-Dehydroshikimate + H2O | cytosol | 4.2.1.10 | WP_012547291.1 | -
SHK3Dr: Shikimate dehydrogenase | 3-Dehydroshikimate + H+ + NADPH <-> NADP+ + Shikimate | cytosol | 1.1.1.282 | WP_012547690.1 | -
SHKK: Shikimate kinase | ATP + Shikimate -> ADP + H+ + Shikimate 5-phosphate | cytosol | 2.7.1.71 | WP_012548132.1 | -
PSCVT: 3-phosphoshikimate 1-carboxyvinyltransferase | Phosphoenolpyruvate + Shikimate 5-phosphate <-> 5-O-(1-Carboxyvinyl)-3-phosphoshikimate + Phosphate | cytosol | 2.5.1.19 | WP_012546953.1 | -
CHORS: Chorismate synthase | 5-O-(1-Carboxyvinyl)-3-phosphoshikimate -> Chorismate + Phosphate | cytosol | 4.2.3.5 | WP_012548508.1 | -
ANS: Anthranilate synthase | Chorismate + L-Glutamine -> Anthranilate + L-Glutamate + H+ + Pyruvate | cytosol | 4.1.3.27 | WP_012546984.1 or WP_012548222.1 or WP_012548627.1 or (WP_012546984.1 and WP_012548222.1) or (WP_012546984.1 and WP_012548740.1) | -
ANPRT: Anthranilate phosphoribosyltransferase | Anthranilate + 5-Phospho-alpha-D-ribose 1-diphosphate -> Diphosphate + N-(5-Phospho-D-ribosyl)anthranilate | cytosol | 2.4.2.18 | WP_012546984.1 or WP_012547157.1 or WP_012548222.1 | -
PRAIi: Phosphoribosylanthranilate isomerase (irreversible) | N-(5-Phospho-D-ribosyl)anthranilate -> 1-(2-Carboxyphenylamino)-1-deoxy-D-ribulose 5-phosphate | cytosol | 5.3.1.24 | WP_012547508.1 | -
IGPS: Indole-3-glycerol-phosphate synthase | 1-(2-Carboxyphenylamino)-1-deoxy-D-ribulose 5-phosphate + H+ -> C'-(3-Indolyl)-glycerol 3-phosphate + CO2 + H2O | cytosol | 4.1.1.48 | WP_012548627.1 | -
TRPS1: Tryptophan synthase (indoleglycerol phosphate) | C'-(3-Indolyl)-glycerol 3-phosphate + L-Serine -> Glyceraldehyde 3-phosphate + H2O + L-Tryptophan | cytosol | 4.2.1.20 | WP_012546912.1 and WP_012547819.1 | -
TRPS3: Tryptophan synthase (indoleglycerol phosphate) | C'-(3-Indolyl)-glycerol 3-phosphate -> Glyceraldehyde 3-phosphate + Indole | cytosol | 4.2.1.20 | WP_012547819.1 | -
TRPS2: Tryptophan synthase (indole) | Indole + L-Serine -> H2O + L-Tryptophan | cytosol | 4.2.1.20 | WP_012546912.1 or WP_041723244.1 | -
PHETA1: Phenylalanine transaminase | 2-Oxoglutarate + L-Phenylalanine <-> L-Glutamate + Phenylpyruvate | cytosol | 2.6.1.9 | WP_012547193.1 or WP_012548182.1 | -
TYRTA: Tyrosine transaminase | 2-Oxoglutarate + L-Tyrosine <-> 3-(4-Hydroxyphenyl)pyruvate + L-Glutamate | cytosol | 2.6.1.1, 2.6.1.5, 2.6.1.57 | WP_012547193.1 or WP_012548182.1 | -
CHORM: Chorismate mutase | Chorismate -> Prephenate | cytosol | 5.4.99.5 | WP_012548250.1 | -
PPND: Prephenate dehydrogenase | NAD+ + Prephenate -> 3-(4-Hydroxyphenyl)pyruvate + CO2 + NADH | cytosol | 1.3.1.12 | WP_012547426.1 | -
PPNDH: Prephenate dehydratase | H+ + Prephenate -> CO2 + H2O + Phenylpyruvate | cytosol | 4.2.1.91 | WP_012548250.1 | -
INDPYRD: Indole 3 pyruvate decarboxylase | H+ + Indolepyruvate <-> CO2 + Indole 3 acetaldehyde | cytosol | 4.1.1.74 | - | -

Genes: WP_012546984.1, WP_012547157.1, WP_012548222.1, WP_012548627.1, WP_012548740.1, WP_012548250.1, WP_012548508.1, WP_012548365.1, WP_012547735.1, WP_012548132.1, WP_012547291.1, WP_012547193.1, WP_012548182.1, WP_012547426.1, WP_012547508.1, WP_012546953.1, WP_012547690.1, WP_012546912.1, WP_012547819.1, WP_041723244.1